Urate degradation in Trinickia violacea

Class: Purine metabolism. Proteins placed by automatic annotation (unreviewed entries).

Sub-pathway: (S)-allantoin from urate
Step 3 of 3: 2-oxo-4-hydroxy-4-carboxy-5-ureidoimidazoline decarboxylase (EC 4.1.1.97). Genes: uraD (FAZ95_11555, A0A4P8IRZ3)
  5-hydroxy-2-oxo-4-ureido-2,5-dihydro-1H-imidazole-5-carboxylate + H(+) = (S)-allantoin + CO2 [RHEA:26301]

Not placed at a step:
Other members. Genes: FAZ95_04155 (A0A4P8II93), FAZ95_06505 (A0A4P8IKU8), FAZ95_10940 (A0A4P8INN5), fahA (FAZ95_18165, A0A4P8IPN2), FAZ95_01920 (A0A4P8IQ68), FAZ95_12075 (A0A4P8IQE5), FAZ95_29410 (A0A4P8IVL0), FAZ95_25300 (A0A4P8IW35), FAZ95_35540 (A0A4P8IY75), FAZ95_37890 (A0A4P8IZ53), FAZ95_35535 (A0A4P8J052), hpaH (FAZ95_35560, A0A4P8J0I1), FAZ95_02345 (A0A4V1EGV9)
